Chromatin organisation > histone chaperone activities > histone chaperone (NASP)
Solanum tuberosum, MapMan bin assignment (PLAZA 5.0)

Identifier: 12.2.5
Parent bin: Chromatin organisation > histone chaperone activities

Genes assigned to this bin (1):
- LOC102603212 (NASP-related protein sim3)
